Hexose metabolism in Chroicocephalus maculipennis

Class: Carbohydrate metabolism. Proteins placed by automatic annotation (unreviewed entries).

Member: aldose 1-epimerase (EC 5.1.3.3). Genes: Galm (CHRMAC_R13455, A0A7K5N9F1)
  alpha-D-glucose = beta-D-glucose [RHEA:10264]
  alpha-D-galactose = beta-D-galactose [RHEA:28675]
Member: hexokinase (EC 2.7.1.1); glucokinase (EC 2.7.1.2). Genes: Hk1_1 (CHRMAC_R01514, A0A7K5N152), Hk1_0 (CHRMAC_R01508, A0A7K5N2T8), Hk2 (CHRMAC_R02197, A0A7K5NW96)
  D-glucose + ATP = D-glucose 6-phosphate + ADP + H(+) [RHEA:17825]
  a D-hexose + ATP = a D-hexose 6-phosphate + ADP + H(+) [RHEA:22740]
  D-fructose + ATP = D-fructose 6-phosphate + ADP + H(+) [RHEA:16125]
Member: hexokinase (EC 2.7.1.1); glucokinase (EC 2.7.1.2). Genes: Hk3 (CHRMAC_R00346, A0A7K5NN05), Gck (CHRMAC_R06982, A0A7K5P053)
  D-glucose + ATP = D-glucose 6-phosphate + ADP + H(+) [RHEA:17825]
  a D-hexose + ATP = a D-hexose 6-phosphate + ADP + H(+) [RHEA:22740]
  D-fructose + ATP = D-fructose 6-phosphate + ADP + H(+) [RHEA:16125]
  D-mannose + ATP = D-mannose 6-phosphate + ADP + H(+) [RHEA:11028]
